One subsystem of KBase model GCF_000015205.1, a genome-scale metabolic model of Pyrobaculum islandicum DSM 4184: 17 reactions and 25 genes.
The model file names no subsystems; reactions are grouped by the subsystem or pathway that their identifiers have in BiGG, VMH, KEGG or MetaCyc, so a group may be only a fragment of its pathway.

1. Acetate:CoA ligase (ADP-forming), EC 6.2.1.13
   ATP + CoA + Acetate <-> ADP + Phosphate + Acetyl-CoA  (cytosol)
   Genes: (PISL_RS01500 and PISL_RS02480) or PISL_RS02485
   KEGG R00229

2. Acetate:CoA ligase (AMP-forming), EC 6.2.1.1
   ATP + CoA + Acetate <-> PPi + AMP + Acetyl-CoA + H+  (cytosol)
   Genes: PISL_RS01300 and PISL_RS01125
   KEGG R00235

3. ATP:pyruvate 2-O-phosphotransferase, EC 2.7.1.40
   ATP + Pyruvate <-> ADP + Phosphoenolpyruvate + H+  (cytosol)
   Genes: pyk [PISL_RS05690]
   KEGG R00200

4. 2-phospho-D-glycerate hydro-lyase (phosphoenolpyruvate-forming), EC 4.2.1.11
   2-Phospho-D-glycerate <-> H2O + Phosphoenolpyruvate  (cytosol)
   Genes: eno [PISL_RS05645]
   KEGG R00658

5. glycogen synthase (ADPGlc), EC 2.4.1.21
   ADPglucose + glycogen(n-1) <-> ADP + Glycogen  (cytosol)
   Genes: PISL_RS05000

6. ATP:beta-D-glucose 6-phosphotransferase, EC 2.7.1.1, 2.7.1.2
   ATP + beta-D-Glucose <-> ADP + H+ + beta-D-Glucose 6-phosphate  (cytosol)
   Genes: PISL_RS05055
   KEGG R01600

7. beta-D-Glucose 6-phosphate ketol-isomerase, EC 5.3.1.9
   beta-D-Glucose 6-phosphate <-> D-fructose-6-phosphate  (cytosol)
   Genes: PISL_RS08450
   KEGG R03321

8. 2-Phospho-D-glycerate 2,3-phosphomutase, EC 5.4.2.1, 5.4.2.11, 5.4.2.12
   2-Phospho-D-glycerate <-> 3-Phosphoglycerate  (cytosol)
   Genes: rnhA [PISL_RS08920] or PISL_RS05375
   KEGG R01518

9. D-glyceraldehyde-3-phosphate:ferredoxin oxidoreductase, EC 1.2.7.5, 1.2.7.6
   H2O + Glyceraldehyde3-phosphate + Oxidizedferredoxin <-> 3 H+ + 3-Phosphoglycerate + Reducedferredoxin  (cytosol)
   Genes: PISL_RS06300
   KEGG R07159

10. ATP:3-phospho-D-glycerate 1-phosphotransferase, EC 2.7.2.3
   ATP + 3-Phosphoglycerate <-> ADP + 1,3-Bisphospho-D-glycerate  (cytosol)
   Genes: PISL_RS08775
   KEGG R01512

11. D-Glyceraldehyde-3-phosphate:NAD+ oxidoreductase(phosphorylating), EC 1.2.1.12, 1.2.1.59
   NAD + Phosphate + Glyceraldehyde3-phosphate <-> NADH + H+ + 1,3-Bisphospho-D-glycerate  (cytosol)
   Genes: PISL_RS08770
   KEGG R01061

12. 3-Phospho-D-glyceroyl phosphate phosphohydrolase, EC 3.6.1.7
   H2O + 1,3-Bisphospho-D-glycerate -> Phosphate + H+ + 3-Phosphoglycerate  (cytosol)
   Genes: PISL_RS06650 and PISL_RS05900
   KEGG R01515

13. D-Glyceraldehyde-3-phosphate:NADP+ oxidoreductase(phosphorylating), EC 1.2.1.13, 1.2.1.59
   NADPH + H+ + 1,3-Bisphospho-D-glycerate -> NADP + Phosphate + Glyceraldehyde3-phosphate  (cytosol)
   Genes: PISL_RS08770
   KEGG R01063

14. D-glyceraldehyde-3-phosphate aldose-ketose-isomerase, EC 5.3.1.1
   Glyceraldehyde3-phosphate <-> Glycerone-phosphate  (cytosol)
   Genes: tpiA [PISL_RS08155]
   KEGG R01015

15. D-glyceraldehyde 3-phosphate:NADP+ oxidoreductase, EC 1.2.1.9
   H2O + NADP + Glyceraldehyde3-phosphate -> NADPH + 2 H+ + 3-Phosphoglycerate  (cytosol)
   Genes: PISL_RS01295
   KEGG R01058

16. Ethanol:NAD+ oxidoreductase, EC 1.1.1.1, 1.1.1.71
   NAD + Ethanol <-> NADH + H+ + Acetaldehyde  (cytosol)
   Genes: PISL_RS08235 and PISL_RS01740 and PISL_RS09100 and PISL_RS03295
   KEGG R00754

17. pyruvate:thiamin diphosphate acetaldehydetransferase (decarboxylating), EC 1.2.4.1, 2.2.1.6, 4.1.1.1
   Pyruvate + TPP + H+ -> CO2 + 2-Hydroxyethyl-ThPP  (cytosol)
   Genes: PISL_RS02840 and ilvB [PISL_RS02845]
   KEGG R00014

Subsystem: Glycolysis / Gluconeogenesis